Coenzyme A biosynthesis in Sulfodiicoccus acidiphilus

Class: Cofactor biosynthesis. Proteins placed by automatic annotation (unreviewed entries).

Member: 3-methyl-2-oxobutanoate hydroxymethyltransferase (EC 2.1.2.11). Genes: panB (HS1genome_2186, A0A348B6J5)
  (6R)-5,10-methylene-5,6,7,8-tetrahydrofolate + 3-methyl-2-oxobutanoate + H2O = 2-dehydropantoate + (6S)-5,6,7,8-tetrahydrofolate [RHEA:11824]
Member: GTP-dependent dephospho-CoA kinase (EC 2.7.1.237). Genes: HS1genome_0341 (A0A348B1A0)
  3'-dephospho-CoA + GTP = GDP + CoA + H(+) [RHEA:61156]
